Tetrahydrofolate interconversion in Vagococcus fluvialis

Class: One-carbon metabolism. Proteins placed by automatic annotation (unreviewed entries).

Member: glycine hydroxymethyltransferase (EC 2.1.2.1). Genes: glyA (CBF32_11105, A0A430A0V5)
  (6R)-5,10-methylene-5,6,7,8-tetrahydrofolate + glycine + H2O = (6S)-5,6,7,8-tetrahydrofolate + L-serine [RHEA:15481]
Member: formate--tetrahydrofolate ligase (EC 6.3.4.3). Genes: fhs (CBF32_07405, A0A369AWA2)
  (6S)-5,6,7,8-tetrahydrofolate + formate + ATP = (6R)-10-formyltetrahydrofolate + ADP + phosphate [RHEA:20221]
Member: methylenetetrahydrofolate dehydrogenase (NADP(+)) (EC 1.5.1.5); methenyltetrahydrofolate cyclohydrolase (EC 3.5.4.9). Genes: folD (CBF32_07125, A0A369AWM0)
  (6R)-5,10-methylene-5,6,7,8-tetrahydrofolate + NADP(+) = (6R)-5,10-methenyltetrahydrofolate + NADPH [RHEA:22812]
  (6R)-5,10-methenyltetrahydrofolate + H2O = (6R)-10-formyltetrahydrofolate + H(+) [RHEA:23700]
